Transport, Outer Membrane Porin in Gracilibacillus kekensis CGMCC 1 10681
Subsystem of EMBL GEMs Gracilibacillus kekensis CGMCC 1 10681, a genome-scale metabolic model of Gracilibacillus kekensis CGMCC 1 10681. It holds 64 reactions and 3 genes.
The model file names no subsystems; reactions are grouped by the subsystem or pathway that their identifiers have in BiGG, VMH, KEGG or MetaCyc, so a group may be only a fragment of its pathway.

1. 23cAMP transport via diffusion (extracellular to periplasm)
   2',3'-Cyclic AMP [extracellular space] <=> 2',3'-Cyclic AMP [periplasm]

2. 23cCMP transport via diffusion (extracellular to periplasm)
   2',3'-Cyclic CMP [extracellular space] <=> 2',3'-Cyclic CMP [periplasm]

3. 23cGMP transport via diffusion (extracellular to periplasm)
   2',3'-Cyclic GMP [extracellular space] <=> 2',3'-Cyclic GMP [periplasm]

4. 23cUMP transport via diffusion (extracellular to periplasm)
   2',3'-Cyclic UMP [extracellular space] <=> 2',3'-Cyclic UMP [periplasm]

5. 3 hydroxyphenylacetic acid transport via diffusion extracellular to periplasm
   3 Hydroxyphenylacetic acid [extracellular space] <=> 3 Hydroxyphenylacetic acid [periplasm]
   Genes: WP_073200210.1

6. LalaDgluMdap (tripeptide) transport via diffusion (extracellular to periplasm)
   L-alanine-D-glutamate-meso-2,6-diaminoheptanedioate [extracellular space] <=> L-alanine-D-glutamate-meso-2,6-diaminoheptanedioate [periplasm]

7. LalaDgluMdapDala (pentapeptide) transport via diffusion (extracellular to periplasm)
   L-alanine-D-glutamate-meso-2,6-diaminoheptanedioate-D-alanine [extracellular space] <=> L-alanine-D-glutamate-meso-2,6-diaminoheptanedioate-D-alanine [periplasm]

8. N-Acetyl-D-glucosamine transport via diffusion (extracellular to periplasm)
   N-Acetyl-D-glucosamine [extracellular space] <=> N-Acetyl-D-glucosamine [periplasm]

9. Acetate transport via diffusion (extracellular to periplasm)
   Acetate [extracellular space] <=> Acetate [periplasm]
   Genes: WP_073201358.1

10. Adenine transport via diffusion (extracellular to periplasm)
   Adenine [extracellular space] <=> Adenine [periplasm]

11. D-alanyl-D-alanine (DalaDala) transport via diffusion (extracellular to periplasm)
   D-Alanyl-D-alanine [extracellular space] <=> D-Alanyl-D-alanine [periplasm]

12. GlcNAc-anhMurNAc transport via diffusion (extracellular to periplasm)
   N-Acetyl-D-glucosamine(anhydrous)N-Acetylmuramic acid [extracellular space] <=> N-Acetyl-D-glucosamine(anhydrous)N-Acetylmuramic acid [periplasm]

13. Butyrate transport via diffusion (extracellular to periplasm)
   Butyrate (n-C4:0) [extracellular space] <=> Butyrate (n-C4:0) [periplasm]
   Genes: WP_073201358.1

14. Calcium (Ca+2) transport via diffusion (extracellular to periplasm), EC 3.6.3.8
   Calcium [extracellular space] <=> Calcium [periplasm]
   Genes: WP_073201358.1

15. Cadmium (Cd+2) transport via diffusion (extracellular to periplasm)
   Cadmium [extracellular space] <=> Cadmium [periplasm]
   Genes: WP_073201358.1

16. Cellobiose transport transport via diffusion extracellular to periplasm
   Cellobiose [extracellular space] <=> Cellobiose [periplasm]
   Genes: WP_073200210.1

17. Cellobiose transport via permease
   Cellobiose [periplasm] => Cellobiose [cytosol]

18. Chloride (Cl-1) transport via diffusion (extracellular to periplasm)
   Chloride [extracellular space] <=> Chloride [periplasm]
   Genes: WP_073201358.1

19. CO2 transport via diffusion (extracellular to periplasm)
   CO2 [extracellular space] <=> CO2 [periplasm]
   Genes: WP_073201358.1

20. Cobalt (Co+2) transport via diffusion (extracellular to periplasm)
   Co2+ [extracellular space] <=> Co2+ [periplasm]
   Genes: WP_073201358.1

21. L-carnitine transport via diffusion (extracellular to periplasm)
   L-Carnitine [extracellular space] <=> L-Carnitine [periplasm]

22. Copper (Cu+2) transport via diffusion (extracellular to periplasm)
   Cu2+ [extracellular space] <=> Cu2+ [periplasm]
   Genes: WP_073201358.1

23. L-cysteine transport via diffusion (extracellular to periplasm)
   L-Cysteine [extracellular space] <=> L-Cysteine [periplasm]

24. D-Alanine transport via diffusion (extracellular to periplasm)
   D-Alanine [extracellular space] <=> D-Alanine [periplasm]

25. DAMP transport via diffusion (extracellular to periplasm)
   DAMP [extracellular space] <=> DAMP [periplasm]

26. D-arabinose transport via diffusion (extracellular to periplasm)
   D Arabinose [extracellular space] <=> D Arabinose [periplasm]
   Genes: WP_073200210.1

27. DCMP transport via diffusion (extracellular to periplasm)
   DCMP [extracellular space] <=> DCMP [periplasm]

28. Ethanol transport via diffusion (extracellular to periplasm)
   Ethanol [extracellular space] <=> Ethanol [periplasm]
   Genes: WP_073201358.1

29. Iron (II) transport via diffusion (extracellular to periplasm)
   Fe2+ [extracellular space] <=> Fe2+ [periplasm]
   Genes: WP_073201358.1

30. Formate transport via diffusion (extracellular to periplasm)
   Formate [extracellular space] <=> Formate [periplasm]
   Genes: WP_073201358.1

31. D-fructose transport via diffusion (extracellular to periplasm)
   D-Fructose [extracellular space] <=> D-Fructose [periplasm]

32. D-galacturonate transport via diffusion (extracellular to periplasm)
   D-Galacturonate [extracellular space] <=> D-Galacturonate [periplasm]
   Genes: WP_073201358.1

33. D-glucuronat transport via diffusion (extracellular to periplasm)
   D-Glucuronate [extracellular space] <=> D-Glucuronate [periplasm]
   Genes: WP_073201358.1

34. Glycerol transport via diffusion (extracellular to periplasm)
   Glycerol [extracellular space] <=> Glycerol [periplasm]
   Genes: WP_073201358.1

35. H2O transport via diffusion (extracellular to periplasm)
   H2O [extracellular space] <=> H2O [periplasm]
   Genes: WP_073200148.1 or WP_073201358.1 (can also be spontaneous)

36. Hydrogen transport via diffusion (extracellular to periplasm)
   H2 [extracellular space] <=> H2 [periplasm]
   Genes: WP_073201358.1

37. Proton transport via diffusion (extracellular to periplasm)
   H+ [extracellular space] <=> H+ [periplasm]
   Genes: WP_073201358.1

38. Hexanoate transport via diffusion (extracellular to periplasm)
   Hexanoate (n-C6:0) [extracellular space] <=> Hexanoate (n-C6:0) [periplasm]

39. Hypoxanthine transport via diffusion (extracellular to periplasm)
   Hypoxanthine [extracellular space] <=> Hypoxanthine [periplasm]
   Genes: WP_073201358.1

40. L-isoleucine transport via diffusion (extracellular to periplasm)
   L-Isoleucine [extracellular space] <=> L-Isoleucine [periplasm]
   Genes: WP_073201358.1

41. Potassium transport via diffusion (extracellular to periplasm)
   Potassium [extracellular space] <=> Potassium [periplasm]
   Genes: WP_073201358.1

42. L-leucine transport via diffusion (extracellular to periplasm)
   L-Leucine [extracellular space] <=> L-Leucine [periplasm]
   Genes: WP_073201358.1

43. Methanol transport via diffusion (extracellular to periplasm)
   Methanol [extracellular space] <=> Methanol [periplasm]
   Genes: WP_073201358.1

44. Magnesium (Mg+2) transport via diffusion (extracellular to periplasm)
   Magnesium [extracellular space] <=> Magnesium [periplasm]
   Genes: WP_073201358.1

45. Manganese (Mn+2) transport via diffusion (extracellular to periplasm)
   Mn2+ [extracellular space] <=> Mn2+ [periplasm]
   Genes: WP_073201358.1

46. Molybdate transport via diffusion (extracellular to periplasm)
   Molybdate [extracellular space] <=> Molybdate [periplasm]
   Genes: WP_073201358.1

47. Sodium transport via diffusion (extracellular to periplasm)
   Sodium [extracellular space] <=> Sodium [periplasm]
   Genes: WP_073201358.1

48. Ammonia transport via diffusion (extracellular to periplasm)
   Ammonium [extracellular space] <=> Ammonium [periplasm]
   Genes: WP_073201358.1 (can also be spontaneous)

49. Nickel transport via diffusion (extracellular to periplasm)
   Nickel [extracellular space] <=> Nickel [periplasm]
   Genes: WP_073201358.1

50. Nitrite transport via diffusion (extracellular to periplasm)
   Nitrite [extracellular space] <=> Nitrite [periplasm]
   Genes: WP_073201358.1

51. Nitrate transport via diffusion (extracellular to periplasm)
   Nitrate [extracellular space] <=> Nitrate [periplasm]
   Genes: WP_073201358.1

52. Phosphate transport via diffusion (extracellular to periplasm)
   Phosphate [extracellular space] <=> Phosphate [periplasm]
   Genes: WP_073201358.1

53. Pantothenate transport via diffusion (extracellular to periplasm)
   (R)-Pantothenate [extracellular space] <=> (R)-Pantothenate [periplasm]

54. Propionate transport via diffusion
   Propionate (n-C3:0) [extracellular space] <=> Propionate (n-C3:0) [periplasm]
   Genes: WP_073201358.1

55. Pyruvate transport via diffusion (extracellular to periplasm)
   Pyruvate [extracellular space] <=> Pyruvate [periplasm]
   Genes: WP_073201358.1

56. Raffinose transport transport via diffusion extracellular to periplasm
   Raffinose [extracellular space] <=> Raffinose [periplasm]
   Genes: WP_073200210.1

57. Ribose transport via diffusion (extracellular to periplasm)
   D-Ribose [extracellular space] <=> D-Ribose [periplasm]

58. Salicin transport transport via diffusion extracellular to periplasm
   Salicin [extracellular space] <=> Salicin [periplasm]
   Genes: WP_073200210.1

59. Sulfate transport via diffusion (extracellular to periplasm)
   Sulfate [extracellular space] <=> Sulfate [periplasm]
   Genes: WP_073201358.1

60. UMP transport via diffusion (extracellular to periplasm)
   UMP [extracellular space] <=> UMP [periplasm]

61. L-valine transport via diffusion (extracellular to periplasm)
   L-Valine [extracellular space] <=> L-Valine [periplasm]
   Genes: WP_073201358.1

62. D-xylose transport via diffusion (extracellular to periplasm)
   D-Xylose [extracellular space] <=> D-Xylose [periplasm]

63. L-xylulose transport via diffusion (extracellular to periplasm)
   L-Xylulose [extracellular space] <=> L-Xylulose [periplasm]

64. Zinc (Zn+2) transport via diffusion (extracellular to periplasm)
   Zinc [extracellular space] <=> Zinc [periplasm]
   Genes: WP_073201358.1

Genes: WP_073200210.1, WP_073201358.1, WP_073200148.1